IMP biosynthesis via de novo pathway in Cyphomyrmex costatus

Class: Purine metabolism. Proteins placed by automatic annotation (unreviewed entries).

Sub-pathway: 5-amino-1-(5-phospho-D-ribosyl)imidazole from N(2)-formyl-N(1)-(5-phospho-D-ribosyl)glycinamide
Step 1 of 2: phosphoribosylformylglycinamidine synthase (EC 6.3.5.3). Genes: ALC62_06265 (A0A151IIZ1)
  N(2)-formyl-N(1)-(5-phospho-beta-D-ribosyl)glycinamide + L-glutamine + ATP + H2O = 2-formamido-N(1)-(5-O-phospho-beta-D-ribosyl)acetamidine + L-glutamate + ADP + phosphate + H(+) [RHEA:17129]
Step 2 of 2: phosphoribosylformylglycinamidine cyclo-ligase (EC 6.3.3.1); phosphoribosylamine--glycine ligase (EC 6.3.4.13); phosphoribosylglycinamide formyltransferase 1 (EC 2.1.2.2). Genes: ALC62_09567 (A0A151IFF9)
  2-formamido-N(1)-(5-O-phospho-beta-D-ribosyl)acetamidine + ATP = 5-amino-1-(5-phospho-beta-D-ribosyl)imidazole + ADP + phosphate + H(+) [RHEA:23032]
  5-phospho-beta-D-ribosylamine + glycine + ATP = N(1)-(5-phospho-beta-D-ribosyl)glycinamide + ADP + phosphate + H(+) [RHEA:17453]
  N(1)-(5-phospho-beta-D-ribosyl)glycinamide + (6R)-10-formyltetrahydrofolate = N(2)-formyl-N(1)-(5-phospho-beta-D-ribosyl)glycinamide + (6S)-5,6,7,8-tetrahydrofolate + H(+) [RHEA:15053]

Sub-pathway: 5-amino-1-(5-phospho-D-ribosyl)imidazole-4-carboxamide from 5-amino-1-(5-phospho-D-ribosyl)imidazole-4-carboxylate
Step 2 of 2: adenylosuccinate lyase (EC 4.3.2.2). Genes: ALC62_12773 (A0A151IAQ0)
  (2S)-2-[5-amino-1-(5-phospho-beta-D-ribosyl)imidazole-4-carboxamido]succinate = 5-amino-1-(5-phospho-beta-D-ribosyl)imidazole-4-carboxamide + fumarate [RHEA:23920]
  N(6)-(1,2-dicarboxyethyl)-AMP = fumarate + AMP [RHEA:16853]

Sub-pathway: IMP from 5-formamido-1-(5-phospho-D-ribosyl)imidazole-4-carboxamide
Step 1 of 1: IMP cyclohydrolase (EC 3.5.4.10); phosphoribosylaminoimidazolecarboxamide formyltransferase (EC 2.1.2.3). Genes: ALC62_09331 (A0A195CI10)
  IMP + H2O = 5-formamido-1-(5-phospho-D-ribosyl)imidazole-4-carboxamide [RHEA:18445]
  (6R)-10-formyltetrahydrofolate + 5-amino-1-(5-phospho-beta-D-ribosyl)imidazole-4-carboxamide = 5-formamido-1-(5-phospho-D-ribosyl)imidazole-4-carboxamide + (6S)-5,6,7,8-tetrahydrofolate [RHEA:22192]
  10-formyldihydrofolate + 5-amino-1-(5-phospho-beta-D-ribosyl)imidazole-4-carboxamide = 5-formamido-1-(5-phospho-D-ribosyl)imidazole-4-carboxamide + 7,8-dihydrofolate [RHEA:59144]

Sub-pathway: N(1)-(5-phospho-D-ribosyl)glycinamide from 5-phospho-alpha-D-ribose 1-diphosphate
Step 1 of 2: amidophosphoribosyltransferase (EC 2.4.2.14). Genes: ALC62_06237 (A0A195CS59)
  5-phospho-beta-D-ribosylamine + L-glutamate + diphosphate = 5-phospho-alpha-D-ribose 1-diphosphate + L-glutamine + H2O [RHEA:14905]

Not placed at a step:
Other members. Genes: ALC62_06238 (A0A195CQM8)
